Glycoprotein hormones

Organism: Gallus gallus
Source: Reactome R-GGA-209822

Inferred computationally, by protein orthology, from the curated human pathway; names of forms and residue numbers follow that pathway's proteins.

Parent pathway: Peptide hormone biosynthesis

Evidence (PubMed): 6286817, 6267989

Steps (the source gives no order):

Reaction 1: Thyrotropin is a heterodimer
TSHB + CGA {glycosylated residue at 76, glycosylated residue at 102} => Thyrotropin
Takes place in: extracellular region
Where:
  Thyrotropin = complex of TSHB, CGA {glycosylated residue at 76, glycosylated residue at 102}
Evidence (PubMed): 7215288

Reaction 2: Follitropin is a heterodimer
FSHB + CGA {glycosylated residue at 76, glycosylated residue at 102} => Follitropin
Takes place in: extracellular region
Activators (+): ACTIV
Inhibitors (-): INHIB
Where:
  Follitropin = complex of FSHB, CGA {glycosylated residue at 76, glycosylated residue at 102}
  ACTIV = any of homoINHB, heteroINHB
  homoINHB = any of INHBA dimer, INHBB dimer, INHBC dimer, INHBE dimer
  INHBA dimer = complex of 2 INHBA
  INHBB dimer = complex of 2 INHBB
  INHBC dimer = complex of 2 LOC107049250
  INHBE dimer = complex of 2 INHBE
  heteroINHB = complex of 2 INHBs
  INHBs = any of INHBA, INHBB, LOC107049250, INHBE
  INHIB = complex of INHBs, INHA
Evidence (PubMed): 6774759, 16885530

Genes (8): CGA, FSHB, INHA, INHBA, INHBB, INHBE, LOC107049250, TSHB